Biosynthesis of vancomycin group antibiotics - Helcobacillus massiliensis
KEGG pathway hmm01055
Organism: Helcobacillus massiliensis (Prokaryotes > Bacteria > Actinomycetota > Helcobacillus)
Derived from the reference map by orthology, which does not show that the pathway is active here.
Only part of this genome's gene assignments is listed here.
Class: Metabolism > Metabolism of terpenoids and polyketides

[Reactions]
- dTDP-glucose => dTDP-4-oxo-6-deoxy-D-glucose. dTDP-glucose <=> dTDP-4-oxo-6-deoxy-D-glucose + H2O (R06513, EC 4.2.1.46). Catalysed by dTDP-glucose 4,6-dehydratase: rfbB (R3I40_08935).
